EMBL GEMs Halomonas huangheensis BJGMM B45, a genome-scale metabolic model of Halomonas huangheensis BJGMM B45: subsystems with one or two reactions
The model file names no subsystems; reactions are grouped by the subsystem or pathway that their identifiers have in BiGG, VMH, KEGG or MetaCyc, so a group may be only a fragment of its pathway.

- CoA + 3-Oxoadipyl-CoA => Acetyl-CoA + Succinyl-CoA in the cytosol. 3-oxoadipyl-CoA thiolase (EC 2.3.1.174), encoded by WP_021817973.1 or WP_021819074.1.
Subsystem: Benzoate degradation

- 4-Aminobutanal + H2O + NADP+ => 4-Aminobutanoate + 2 H+ + NADPH in the cytosol. 4-Aminobutyraldehyde:NAD+ oxidoreductase (EC 1.2.1.3), encoded by WP_021818235.1.
Subsystem: Urea cycle and metabolism of amino groups

- N-Acetyl-D-glucosamine 6-phosphate <=> N-Acetyl-D-glucosamine 1-phosphate in the cytosol. Phosphoacetylglucosamine mutase (EC 5.4.2.3), no gene assigned.
Subsystem: Aminosugars metabolism

- CoA + H2O => 2 H+ + Pantetheine 4'-phosphate + Adenosine 3',5'-bisphosphate in the cytosol. Acyl Carrier Protein Synthase (EC 3.6.1.-), encoded by WP_021818871.1.
- D-4'-Phosphopantothenate + CTP + L-Cysteine => N-((R)-4-Phosphopantothenoyl)-L-cysteine + CDP + H+ + Phosphate in the cytosol. Phosphopantothenate-cysteine ligase (EC 6.3.2.5), encoded by WP_021819785.1.
Subsystem: Vitamins and Cofactor Biosynthesis

- ATP + CoA + Propionate (n-C3:0) => AMP + Propanoyl-CoA + Diphosphate in the cytosol. Acetyl-CoA synthase (propionate) (EC 6.2.1.17), encoded by WP_051995778.1.
- CoA + NAD+ + (S)-Methylmalonate semialdehyde => CO2 + NADH + Propanoyl-CoA in the cytosol. (S)-Methylmalonate semialdehyde:NAD+ oxidoreductase (CoA-propanoylating) (EC 1.2.1.27), encoded by WP_021819285.1 or WP_021820026.1.
Subsystem: Propanoate metabolism

- 5-amino-1-(5-phospho-D-ribosyl)imidazole + CO2 <=> 5-amino-1-(5-phospho-D-ribosyl)imidazole-4-carboxylate + H+ in the cytosol. Phosphoribosylaminoimidazole carboxylase (EC 4.1.1.21), encoded by WP_021820037.1 and WP_021820038.1.
Subsystem: IMP Biosynthesis

- Hydrogen peroxide + Methanol => Formaldehyde + 2 H2O in the cytosol. Peroxidase (multiple substrates) (EC 1.11.1.7), encoded by WP_031207050.1.
- Formaldehyde + H2O + NAD+ => Formate + 2 H+ + NADH in the cytosol. Aldehyde dehydrogenase  formaldehyde  NAD (EC 1.2.1.46), encoded by WP_021820641.1 or WP_031206965.1.
Subsystem: Redox Metabolism

- Allantoin [extracellular space] + H+ [extracellular space] <=> Allantoin [cytosol] + H+ [cytosol]. Allantoin transport in via proton symport, encoded by WP_021818357.1 or WP_021818359.1.
- Guanosine + H2O => Guanine + D-Ribose in the cytosol. Gnnuc (EC 3.2.2.8), encoded by WP_021817473.1.
Subsystem: Purine metabolism

- ATP [cytosol] + H2O [cytosol] + L-Arginine [extracellular space] => ADP [cytosol] + L-Arginine [cytosol] + H+ [cytosol] + Phosphate [cytosol]. L-arginine transport via ABC system (EC 3.6.3.21), encoded by (WP_021818771.1 and WP_021819562.1 and WP_021819564.1) or (WP_021820055.1 and WP_021820056.1 and WP_021820057.1 and WP_021820058.1).
- ATP [cytosol] + H2O [cytosol] + L-Lysine [extracellular space] => ADP [cytosol] + H+ [cytosol] + L-Lysine [cytosol] + Phosphate [cytosol]. L-lysine transport via ABC system (EC 3.6.3.21), encoded by WP_021820055.1 and WP_021820056.1 and WP_021820057.1 and WP_021820058.1.
Subsystem: ATP-driven transport

- Betaine aldehyde + H2O + NADP+ => Glycine betaine + 2 H+ + NADPH in the cytosol. Betaine-aldehyde dehydrogenase (EC 1.2.1.8), encoded by WP_021819001.1 or WP_021819686.1.
- H2O + Choline sulfate => Choline + H+ + Sulfate in the cytosol. CHOLINE-SULFATASE-RXN (EC 3.1.6.6), encoded by WP_021818330.1.
Subsystem: Alternate Carbon and Nitrogen source, Amines and Polyamines Metabolism

- Phosphate + Cellobiose <=> D-Glucose 1-phosphate + D-Glucose in the cytosol. Cellobiose phosphorylase (EC 2.4.1.20), no gene assigned.
Subsystem: Cellulose Metabolism

- Choline + NAD+ => Betaine aldehyde + H+ + NADH in the cytosol. Choline dehydrogenase (EC 1.1.1.1), encoded by WP_021819000.1 or WP_031207697.1.
- L-Alanine + Reduced glutathione => Cys-Gly + 5 L Glutamyl L alanine in the cytosol. G glutamyltransferase (EC 2.3.2.2), encoded by WP_021817328.1 and WP_021820587.1.
Subsystem: Other Amino Acid Metabolism

- Choline + FAD => Betaine aldehyde + FADH2 in the cytosol. Choline dehydrogenase  FAD dependent (EC 1.1.99.1), encoded by WP_035588910.1.
Subsystem: Other function

- ATP [cytosol] + H2O [cytosol] + Choline sulfate [periplasm] => ADP [cytosol] + H+ [cytosol] + Phosphate [cytosol] + Choline sulfate [cytosol]. Choline sulfate ABC transporter, encoded by (WP_021818926.1 and WP_021818927.1 and WP_021818928.1) or (WP_021818926.1 and WP_021818928.1 and WP_031207755.1).
- ATP [cytosol] + H2O [cytosol] + Urea [periplasm] => ADP [cytosol] + H+ [cytosol] + Phosphate [cytosol] + Urea [cytosol]. Urea transport via ABC system (periplasm), encoded by WP_021819239.1 and WP_021820991.1 and WP_021820992.1 and WP_021820993.1 and WP_051995809.1.
Subsystem: Transport, ABC system

- Cyanate [extracellular space] + H+ [extracellular space] => Cyanate [cytosol] + H+ [cytosol]. Cyanate transport via proton symport, encoded by WP_021818407.1.
Subsystem: Putative Transporters

- CTP + H+ + H2O => Ammonium + UTP in the cytosol. DCTP deaminase (EC 3.5.4.13), encoded by WP_021821008.1.
- H+ + IDP + Phosphoenolpyruvate => ITP + Pyruvate in the cytosol. Pyruvate kinase(5) (EC 2.7.1.40), no gene assigned.
Subsystem: Pyrimidine metabolism

- ATP + Dihydroxyacetone => ADP + Dihydroxyacetone phosphate + H+ in the cytosol. Dihydroxyacetone kinase (EC 2.7.1.29), encoded by WP_021817547.1 or WP_081694616.1.
- D-Glyceraldehyde + H2O + NAD+ => (R)-Glycerate + 2 H+ + NADH in the cytosol. D-Glyceraldehyde dehydrogenase (EC 1.2.1.3), encoded by WP_021818235.1 or WP_021820641.1.
Subsystem: Glycerolipid metabolism

- GTP + 3 H2O => Formate + 2 H+ + Diphosphate + 2 5 Diamino 6 hydroxy 4 5 phosphoribosylamino pyrimidine in the cytosol. GTP cyclohydrolase II, encoded by WP_021817005.1 or WP_031208514.1.
- H+ + H2O + 2 5 Diamino 6 hydroxy 4 5 phosphoribosylamino pyrimidine => 5-Amino-6-(5'-phosphoribosylamino)uracil + Ammonium in the cytosol. Diaminohydroxyphosphoribosylaminopyrimidine deaminase, encoded by WP_021820198.1.
Subsystem: Riboflavin metabolism

- H+ + NADH + 6,7-Dihydrobiopterin => NAD+ + Tetrahydrobiopterin in the cytosol. 6,7-dihydropteridine reductase (EC 1.5.1.34), no gene assigned.
Subsystem: Tetrahydrobiopterin

- Formate + NAD+ => CO2 + NADH in the cytosol. Formate dehydrogenase (EC 1.2.1.2), encoded by WP_031206979.1 and WP_081694561.1.
Subsystem: Methane metabolism

- 2 Fe3+ [extracellular space] + Ubiquinol [cytosol] => 2 Fe2+ [extracellular space] + 2 H+ [extracellular space] + Ubiquinone [cytosol]. Quinon:iron(III) oxidoreductase, no gene assigned.
Subsystem: Energy Metabolism

- 5,6,7,8-Tetrahydrofolate + S Aminomethyldihydrolipoylprotein => 5,10-Methylenetetrahydrofolate + Ammonium + Dihydrolipolprotein in the cytosol. Glycine cleavage complex (EC 2.1.2.10), encoded by WP_021817834.1.
Subsystem: One carbon pool by folate

- 5 L Glutamyl L alanine => L-Alanine + 5-Oxoproline in the cytosol. GGLUCT2, no gene assigned.
Subsystem: Membrane Metabolism

- H2O + Tryptophanyl-beta-D-glucuronide => D-Glucuronate + H+ + L-Tryptophan in the cytosol. Beta-glucuronidase (tryptophanyl), no gene assigned.
- L-Tryptophan + UDP-D-glucuronate <=> UDP + Tryptophanyl-beta-D-glucuronide in the cytosol. Glucuronosyltransferase (tryptophanyl), no gene assigned.
Subsystem: Galactose metabolism

- Glycolate + O2 => Glyoxylate + Hydrogen peroxide in the cytosol. Glycolate oxidase (EC 1.1.3.15), encoded by WP_021818335.1 and WP_021818336.1 and WP_021818337.1.
- Glyoxylate + H2O + NAD+ => 2 H+ + NADH + Oxalate in the cytosol. Glyoxylate oxidase, encoded by WP_021818235.1 or WP_021820641.1.
Subsystem: Glyoxylate and dicarboxylate metabolism

- 2 Reduced glutathione + Hydrogen peroxide => Oxidized glutathione + 2 H2O in the cytosol. Glutathione peridoxase (EC 1.11.1.9), encoded by WP_021818281.1.
- ATP + 2 H2O + 5-Oxoproline => ADP + L-Glutamate + H+ + Phosphate in the cytosol. 5-Oxoproline amidohydrolase (ATP-hydrolysing) (ir) (EC 3.5.2.9), no gene assigned.
Subsystem: Glutathione metabolism

- Hydroxymethylglutaryl CoA => Acetoacetate + Acetyl-CoA in the cytosol. Hydroxymethylglutaryl-CoA lyase (EC 4.1.3.4), encoded by WP_021820657.1 or WP_021820903.1.
Subsystem: Terpenoid backbone biosynthesis

- Isocitrate + NAD+ <=> 2-Oxoglutarate + CO2 + NADH in the cytosol. Isocitrate dehydrogenase (NAD) (EC 1.1.1.41), encoded by WP_021818169.1.
Subsystem: Citrate cycle (TCA cycle)

- Potassium [cytosol] + H+ [extracellular space] => H+ [cytosol] + Potassium [extracellular space]. Potassium transport out via proton antiport, encoded by WP_021820127.1 or WP_021820128.1 or WP_021820130.1 or WP_021820131.1 or WP_021820132.1.
Subsystem: Channel-type facilitator

- GTP + H+ + D-Mannose 1-phosphate => GDP-D-mannose + Diphosphate in the cytosol. Mannose 1 phosphate guanylyltransferase (EC 2.7.7.13), encoded by WP_021820143.1.
- NAD+ + D-Sorbitol => D-Fructose + H+ + NADH in the cytosol. D sorbitol dehydrogenase  D fructose producing (EC 1.1.1.15), encoded by WP_021819004.1.
Subsystem: Fructose and mannose metabolism

- H+ + H2O + 5-Methylcytosine <=> Ammonium + Thymine in the cytosol. 5-Methylcytosine aminohydrolase (EC 3.5.4.1), encoded by WP_021819989.1.
Subsystem: Nucleotide Metabolism

- 2-C-methyl-D-erythritol 2,4-cyclodiphosphate + H+ => 1-hydroxy-2-methyl-2-(E)-butenyl 4-diphosphate + H2O in the cytosol. 2C-methyl-D-erythritol 2,4 cyclodiphosphate dehydratase, encoded by WP_031207413.1.
Subsystem: Polyprenyl Metabolism

- H+ + Ammonia <=> Ammonium in the cytosol. Ammomnium proton dissociation, spontaneous (no gene).
Subsystem: Other

- ATP + H2O => ADP + H+ + Phosphate in the cytosol. Nucleoside-triphosphatase (ATP) (EC 3.6.4.9), encoded by WP_021819110.1 or WP_021820295.1 or WP_031207885.1.
- ATP + H2O => ADP + H+ + Phosphate in the cytosol. ATP maintenance requirement (EC 3.6.1.15, 3.6.1.3, 3.6.1.5), spontaneous (no gene).
Subsystem: Biomass and maintenance functions

- 2 H+ [cytosol] + Nitrate [cytosol] + Menaquinol 7 [cytosol] => H2O [cytosol] + Nitrite [cytosol] + 2 H+ [extracellular space] + Menaquinone 7 [cytosol]. Nitrate reductase, no gene assigned.
Subsystem: Membrane bioenergetics

- Nitrate + Reduced thioredoxin => H2O + Nitrite + Oxidized thioredoxin in the cytosol. NTRARz, encoded by WP_021819802.1.
Subsystem: Nitrite metabolism

- ATP [cytosol] + H2O [cytosol] + Ornithine [extracellular space] => ADP [cytosol] + H+ [cytosol] + Ornithine [cytosol] + Phosphate [cytosol]. Ornithine transport via ABC system (EC 3.6.3.21), encoded by WP_021820055.1 and WP_021820056.1 and WP_021820057.1 and WP_021820058.1.
Subsystem: ORN transport

- H+ + Pyruvate + Lipoamide => CO2 + S-Acetyldihydrolipoamide in the cytosol. Pyruvate dehydrogenase (lipoamide) (EC 1.2.4.1), encoded by WP_021820014.1.
- CoA + S-Acetyldihydrolipoamide <=> Acetyl-CoA + Dihydrolipoamide in the cytosol. Pyruvate dehydrogenase (dihydrolipoamide) reversible (EC 2.3.1.12), encoded by WP_021820015.1.
Subsystem: Gluconeogenesis

- O2 + L-Phenylalanine + Tetrahydrobiopterin => H2O + L-Tyrosine + 6,7-Dihydrobiopterin in the cytosol. L-Phenylalanine,tetrahydrobiopterin:oxygen oxidoreductase (4-hydroxylating) Phenylalanine, tyrosine and tryptophan biosynthesis EC:1.14.16.1, encoded by WP_031208852.1.
Subsystem: Homogentisate Pathway

- H2O + Phosphatidyl 1D myo inositol => 1,2-Diacyl-sn-glycerol (dihexadecanoyl, n-C16:0) + H+ + 1D-myo-Inositol 1-phosphate in the cytosol. PLCD, no gene assigned.
Subsystem: Fatty Acid Metabolism

- ATP + Diphosphate => ADP + Inorganic triphosphate in the cytosol. Polyphosphate kinase, encoded by WP_021819855.1 or WP_021820189.1.
- ATP + Phosphate => ADP + Diphosphate in the cytosol. Polyphosphate kinase, encoded by WP_021820189.1.
Subsystem: Respiration

- O2 + Pyridoxine => Hydrogen peroxide + Pyridoxal in the cytosol. Pyridoxine oxidase (EC 1.4.3.5), encoded by WP_021817587.1.
Subsystem: Vitamin B6 metabolism

- 2 Hydrogen peroxide + Pyridoxamine => 2 H2O + Ammonium + 0.5 O2 + Pyridoxal in the cytosol. Pyridoxal oxidase (EC 1.4.3.5), encoded by WP_021817587.1.
Subsystem: Pyridoxine Metabolism

- H2O + Raffinose => D-Fructose + Melibiose in the cytosol. Raffinose hydrolyzing enzyme (EC 3.2.1.26), encoded by WP_021818980.1.
Subsystem: Raffinose Metabolism

- H2O + Raffinose => D-Fructose + Melibiose in the periplasm. Raffinose hydrolase (EC 3.2.1.26), encoded by WP_021818980.1.
Subsystem: Alternate Carbon source

- ATP + H+ + Sulfate => Adenosine 5'-phosphosulfate + Diphosphate in the cytosol. Sulfate adenylyltransferase (EC 2.7.7.4), encoded by WP_021817244.1 and WP_021817246.1.
Subsystem: Nucleotides

- H+ [extracellular space] + D-Sorbitol [extracellular space] => H+ [cytosol] + D-Sorbitol [cytosol]. D sorbitol transport in via proton symport, encoded by WP_021821123.1.
Subsystem: Secondary transporters

- Pyruvate + L-Serine <=> L-Alanine + Hydroxypyruvate in the cytosol. Serine-pyruvate aminotransferase (EC 2.6.1.51), encoded by WP_021818347.1.
Subsystem: Alanine, aspartate and glutamate metabolism

- H+ + NADPH + Succinyl-CoA <=> CoA + NADP+ + Succinic semialdehyde in the cytosol. Succinyl-coA reductase (NADPH) (EC 1.2.1.76), encoded by WP_021820443.1.
Subsystem: Oxidoreduction of electron transfer metabolites

- ATP [cytosol] + H2O [cytosol] + Succinate [extracellular space] => ADP [cytosol] + H+ [cytosol] + Phosphate [cytosol] + Succinate [cytosol]. Succinate transport via ABC system, encoded by WP_031208227.1.
Subsystem: SUCC transport

- ATP [cytosol] + H2O [cytosol] + Sucrose [extracellular space] => ADP [cytosol] + H+ [cytosol] + Phosphate [cytosol] + Sucrose [cytosol]. Sucrose transport in via ABC transport, no gene assigned.
Subsystem: SUC transport

- 4 H+ + 3 NADPH + Sulfite => 3 H2O + Hydrogen sulfide + 3 NADP+ in the cytosol. Sulfite reductase  NADPH2 (EC 1.8.1.2), encoded by WP_031207009.1.
Subsystem: Phosphate and sulfur

- Hydrogen peroxide + Reduced thioredoxin => 2 H2O + Oxidized thioredoxin in the cytosol. Hydrogen peroxide reductase (thioredoxin) (EC 1.11.1.16), encoded by (WP_021818023.1 and WP_021820004.1) or (WP_021820004.1 and WP_021820370.1).
Subsystem: Cofactor and Prosthetic Group Metabolism

- H2O + Thiamin => 4-Amino-5-hydroxymethyl-2-methylpyrimidine + 4-Methyl-5-(2-hydroxyethyl)-thiazole + H+ in the cytosol. Thiaminase (EC 3.5.99.2), encoded by WP_021818851.1.
Subsystem: Thiamine metabolism

- 2-Oxoglutarate + L-Tryptophan <=> L-Glutamate + Indolepyruvate in the cytosol. Tryptophan transaminase (EC 2.6.1.27), encoded by WP_021816980.1 or WP_021818788.1 or WP_021820607.1.
Subsystem: Tryptophan metabolism

- 2 H+ + H2O + Urea => CO2 + 2 Ammonium in the cytosol. Urease (EC 3.5.1.5), encoded by WP_021820995.1 and WP_021820996.1 and WP_021820997.1.
Subsystem: UREA CYCLE

- 2 H2O + O2 + Urate => Allantoin + CO2 + Hydrogen peroxide in the cytosol. Uricase (EC 1.7.3.3), encoded by WP_021818353.1 or WP_021818354.1.
Subsystem: Nucleotides and nucleic acids